Organism: Pistacia vera

Inferred computationally, by protein orthology, from the curated rice pathway; names of forms and residue numbers follow that pathway's proteins.

Steps:

Step 1. chlorophyll a+diphosphate->chlorophyllide a+phytyl-PP
Reaction: chlorophyll a + PPi -> chlorophyllide a + phytyl-PP
Takes place in: plastid stroma
Where:
  phytyl-PP = (E)-3,7,11,15-tetramethylhexadec-2-en-1-yl diphosphate

Name of the pathway: Chlorophyll cycle
Plant Reactome R-PVE-1119320; GO: chlorophyll cycle (GO:0033354)

Parent pathway: Cofactor biosyntheses